Cell cycle organisation > DNA replication > endoreduplication
Zostera marina, MapMan bin assignment (PLAZA 5.0)

Identifier: 13.2.6
Parent bin: Cell cycle organisation > DNA replication
Child terms with annotated genes: Cell cycle organisation > DNA replication > endoreduplication > somatic DNA topoisomerase VI complex (2)

Cell cycle organisation > DNA replication > endoreduplication > somatic DNA topoisomerase VI complex (2):
- Zosma05g21330
- Zosma06g22710
